Organism: Mimulus guttatus
Source: PlantRegMap (part 2 of 2)
Method: promoter scan with the factor's binding motif, no further support

Genes with the motif in their promoter, continued:
Migut.E00335, Migut.A01182, Migut.C00318, Migut.B01171, Migut.H01769, Migut.J01072, Migut.H01775, Migut.G00920, Migut.B00901, Migut.F01383, Migut.F01290, Migut.B00778, Migut.A00677, Migut.H01071, Migut.K01443, Migut.C01190, Migut.H01756, Migut.H02318, Migut.O00636, Migut.D02546, Migut.E01618, Migut.O00203, Migut.L00074, Migut.K00570, Migut.G00758,
Migut.H00128, Migut.N02897, Migut.H00760, Migut.N00463, Migut.N02486, Migut.N02226, Migut.L00607, Migut.D02597, Migut.F00927, Migut.I00534, Migut.D00303, Migut.L00489, Migut.M01903, Migut.C01070, Migut.N00841, Migut.G00735, Migut.D01685, Migut.J00760, Migut.J01128, Migut.B00586, Migut.E00591, Migut.G01197, Migut.L00112, Migut.J00612, Migut.D00062,
Migut.J00822, Migut.H01597, Migut.G00956, Migut.K01196, Migut.E01793, Migut.D01156, Migut.N01931, Migut.N01695, Migut.H00516, Migut.D01897, Migut.A01006, Migut.M00740, Migut.C01367, Migut.G00985, Migut.M00832, Migut.H00812, Migut.F01634, Migut.L00778, Migut.F00715, Migut.H00485, Migut.I00319, Migut.B00417, Migut.K00806, Migut.I00288, Migut.F01621,
Migut.E01670, Migut.F01698, Migut.B00280, Migut.F01894, Migut.B00437, Migut.N01340, Migut.I00246, Migut.N00350, Migut.A00474, Migut.I00764, Migut.O00855, Migut.F00926, Migut.H02098, Migut.I01154, Migut.A00831, Migut.O00618, Migut.H01402, Migut.N00957, Migut.H02302, Migut.F01101, Migut.H00253, Migut.H00913, Migut.G00686, Migut.B01734, Migut.C00157,
Migut.N02093, Migut.G00455, Migut.M01343, Migut.N01196, Migut.F00630, Migut.D01985, Migut.D02069, Migut.C00729, Migut.B00763, Migut.B01680, Migut.H00865, Migut.E01061, Migut.B00724, Migut.A00212, Migut.E00590, Migut.N02345, Migut.C01055, Migut.F01086, Migut.K01367, Migut.L01273, Migut.L00843, Migut.H02471, Migut.F01284, Migut.G00622, Migut.D01876,
Migut.G00790, Migut.H01777, Migut.L01802, Migut.O00770, Migut.J00379, Migut.B00648, Migut.L00861, Migut.K00860, Migut.E01205, Migut.L01104, Migut.M00238, Migut.O00593, Migut.E01779, Migut.N03087, Migut.K00871, Migut.H00439, Migut.H00131, Migut.N00458, Migut.M00958, Migut.B01280, Migut.D01441, Migut.J01703, Migut.F01056, Migut.M00629, Migut.D01028,
Migut.G00895, Migut.E01712, Migut.J01193, Migut.J00926, Migut.I00216, Migut.F01535, Migut.C00150, Migut.B00465, Migut.B01672, Migut.J01515, Migut.J00891, Migut.H01713, Migut.H00162, Migut.N01511, Migut.N02349, Migut.O00071, Migut.J01101, Migut.L00846, Migut.F01001, Migut.H02134, Migut.N02443, Migut.N03118, Migut.D00727, Migut.O00364, Migut.H01049,
Migut.G01073, Migut.L00699, Migut.K01445, Migut.L00679, Migut.M00232, Migut.G00978, Migut.H00144, Migut.C00153, Migut.N00124, Migut.J01304, Migut.E01157, Migut.N02744, Migut.G00478, Migut.A01214, Migut.K00082, Migut.K00909, Migut.I00871, Migut.A01225, Migut.F02082, Migut.O00409, Migut.L01520, Migut.G00587, Migut.I01073, Migut.A01210, Migut.D01129,
Migut.A00720, Migut.D01242, Migut.N02645, Migut.F01973, Migut.I00606, Migut.N02737, Migut.E01506, Migut.J00604, Migut.N00684, Migut.K01118, Migut.N00566, Migut.F00756, Migut.G01166, Migut.J01308, Migut.I00178, Migut.D02023, Migut.N00247, Migut.N01242, Migut.B01760, Migut.N03101, Migut.N00879, Migut.B01049, Migut.N00042, Migut.N02844, Migut.J00898,
Migut.H01157, Migut.L01666, Migut.N02407, Migut.N00717, Migut.D02206, Migut.F01418, Migut.A00598, Migut.M01687, Migut.G00157, Migut.L01884, Migut.G01064, Migut.M01422, Migut.N02430, Migut.M01657, Migut.D01447, Migut.F01321, Migut.C00733, Migut.F02041, Migut.F01553, Migut.H00277, Migut.H02010, Migut.H00914, Migut.D01063, Migut.N01750, Migut.L00080,
Migut.M00934, Migut.J00893, Migut.M00925, Migut.A00782, Migut.M00023, Migut.H01745, Migut.N00313, Migut.N02797, Migut.G00891, Migut.G01307, Migut.F01296, Migut.G00044, Migut.E01444, Migut.M00495, Migut.E00061, Migut.L00609, Migut.N02163, Migut.E01541, Migut.M02035, Migut.E01122, Migut.F01505, Migut.A00920, Migut.H02370, Migut.L01645, Migut.E01614,
Migut.B00429, Migut.C00005, Migut.D00603, Migut.L01761, Migut.B01771, Migut.E01525, Migut.A01032, Migut.F01697, Migut.N02453, Migut.L00084, Migut.F01901, Migut.C00635, Migut.N02833, Migut.D00306, Migut.N03102, Migut.D00987, Migut.D02432, Migut.D02313, Migut.M01515, Migut.M01216, Migut.F01408, Migut.J00247, Migut.D00672, Migut.H02046, Migut.N01308,
Migut.E01300, Migut.K00879, Migut.B01084, Migut.C01066, Migut.E01048, Migut.N01295, Migut.D02190, Migut.I00434, Migut.C00636, Migut.D02274, Migut.N01778, Migut.N00187, Migut.D00968, Migut.O00919, Migut.H01123, Migut.B01239, Migut.N00462, Migut.B00017, Migut.A00339, Migut.L00465, Migut.M01683, Migut.G00626, Migut.K01259, Migut.C00304, Migut.B00855,
Migut.N01766, Migut.F00712, Migut.M00362, Migut.O00818, Migut.B01413, Migut.H02499, Migut.C01410, Migut.H01955, Migut.C01216, Migut.H01065, Migut.M01688, Migut.A00601, Migut.O00232, Migut.A00262, Migut.B00178, Migut.K00650, Migut.G00158, Migut.K01496, Migut.L01818, Migut.I00640, Migut.N00938, Migut.C00132, Migut.E01590, Migut.D00780, Migut.L01029,
Migut.G00855, Migut.K00377, Migut.F01566, Migut.F01793, Migut.L01567, Migut.N00086, Migut.N02147, Migut.F00054, Migut.F01921, Migut.N00500, Migut.D01814, Migut.J01550, Migut.B01582, Migut.J00447, Migut.M00821, Migut.B01129, Migut.O00388, Migut.F00976, Migut.F01218, Migut.K00245, Migut.F01805, Migut.F02039, Migut.E00426, Migut.H01090, Migut.N01187,
Migut.H00956, Migut.H02550, Migut.L01977, Migut.D00074, Migut.B00459, Migut.B00789, Migut.H02478, Migut.G00116, Migut.I00378, Migut.M00074, Migut.B01629, Migut.G00885, Migut.K00496, Migut.E00965, Migut.N01675, Migut.N01118, Migut.A00857, Migut.H01697, Migut.B00048, Migut.L00682, Migut.N02032, Migut.F00043, Migut.H02097, Migut.M01371, Migut.B00242,
Migut.L01675, Migut.E01012, Migut.G00824, Migut.L01244, Migut.D00439, Migut.A00171, Migut.L00529, Migut.E00302, Migut.D00689, Migut.H00994, Migut.C00363, Migut.D00421, Migut.H00224, Migut.F00453, Migut.B01261, Migut.M00250, Migut.F01878, Migut.B01143, Migut.I00425, Migut.C01038, Migut.N02514, Migut.B01293, Migut.J01546, Migut.N02739, Migut.L01505,
Migut.A00696, Migut.E00611, Migut.N02466, Migut.L01556, Migut.N01823, Migut.H02148, Migut.H00287, Migut.A01195, Migut.E01089, Migut.G00877, Migut.F01617, Migut.N02680, Migut.A00385, Migut.G01324, Migut.N02624, Migut.F01466, Migut.D00310, Migut.E01523, Migut.I00940, Migut.F00500, Migut.N01512, Migut.L01681, Migut.H01579, Migut.B01614, Migut.J01804,
Migut.L02025, Migut.M00484, Migut.H01843, Migut.J00934, Migut.G00647, Migut.H00650, Migut.A01170, Migut.D01015, Migut.H00645, Migut.D00932, Migut.N00062, Migut.G00721, Migut.J00497, Migut.A00684, Migut.H02421, Migut.E00143, Migut.F01309, Migut.N03083, Migut.B00016, Migut.N01024, Migut.L00761, Migut.B00306, Migut.F01801, Migut.H01509, Migut.H00370,
Migut.D00286, Migut.M00099, Migut.F00005, Migut.L01121, Migut.N00724, Migut.K00246, Migut.O00493, Migut.N00428, Migut.A00179, Migut.N01084, Migut.D01135, Migut.B01916, Migut.L01577, Migut.A00615, Migut.D01294, Migut.H02068, Migut.G00440, Migut.M01236, Migut.E01005, Migut.B01108, Migut.D01019, Migut.L00514, Migut.B01383, Migut.N03203, Migut.O00273,
Migut.B01689, Migut.B00004, Migut.K00512, Migut.J01131, Migut.H01239, Migut.I00704, Migut.K00205, Migut.A01202, Migut.G00554, Migut.B01297, Migut.H01945, Migut.G00429, Migut.N02366, Migut.N02806, Migut.O00965, Migut.A00878, Migut.G00713, Migut.J00380, Migut.I00285, Migut.D02568, Migut.K00113, Migut.B00358, Migut.L01580, Migut.E01735, Migut.F01808,
Migut.H00199, Migut.L01407, Migut.A00176, Migut.J00716, Migut.O00912, Migut.O00792, Migut.F01598, Migut.B00745, Migut.O00949, Migut.C00400, Migut.F01468, Migut.H02357, Migut.A01211, Migut.L00403, Migut.A00533, Migut.E00705, Migut.D01875, Migut.K01126, Migut.A00047, Migut.K00825, Migut.N01297, Migut.E01415, Migut.N02265, Migut.F01501, Migut.K00824,
Migut.D01758, Migut.F00518, Migut.J01034, Migut.C00307, Migut.I00529, Migut.F02072, Migut.G01154, Migut.G01257, Migut.J01021, Migut.N01978, Migut.A00553, Migut.A00283, Migut.O00844, Migut.L01263, Migut.H01135, Migut.H02400, Migut.G01296, Migut.K00258, Migut.C01231, Migut.N00698, Migut.B00937, Migut.L01334, Migut.F00193, Migut.N01040, Migut.N02757,
Migut.L00075, Migut.D00725, Migut.F00199, Migut.F01248, Migut.H00919, Migut.D01727, Migut.H00539, Migut.C00828, Migut.H00641, Migut.D00896, Migut.F01375, Migut.K01278, Migut.B01807, Migut.F00638, Migut.M01109, Migut.B01274, Migut.H01341, Migut.H00470, Migut.D01937, Migut.H01658, Migut.N01417, Migut.J00266, Migut.A00273, Migut.M01334, Migut.K00911,
Migut.L00562, Migut.F01530, Migut.E00836, Migut.N02671, Migut.D01638, Migut.H02056, Migut.D00508, Migut.N01183, Migut.A00954, Migut.N01996, Migut.N03020, Migut.B01137, Migut.N00733, Migut.L00817, Migut.N02651, Migut.A01200, Migut.H01855, Migut.E00115, Migut.H01891, Migut.O00287, Migut.M00602, Migut.G01002, Migut.N00246, Migut.F00332, Migut.E01179,
Migut.J00752, Migut.B00075, Migut.E00949, Migut.D01898, Migut.K00435, Migut.B00473, Migut.N01184, Migut.L00506, Migut.C01316, Migut.H02199, Migut.F00172, Migut.M01684, Migut.C00186, Migut.C00406, Migut.H01774, Migut.N02623, Migut.E00651, Migut.N00148, Migut.A00545, Migut.N00011, Migut.H02463, Migut.H00643, Migut.G00540, Migut.E01636, Migut.H01421,
Migut.N00170, Migut.K01109, Migut.G00841, Migut.H00797, Migut.N00785, Migut.B00943, Migut.E01019, Migut.B01081, Migut.D00631, Migut.C00055, Migut.E00486, Migut.D00884, Migut.M01575, Migut.J01256, Migut.I00042, Migut.N00651, Migut.L00463, Migut.B00085, Migut.N00827, Migut.B00793, Migut.E01584, Migut.F01796, Migut.G00715, Migut.N02973, Migut.O00510,
Migut.B01755, Migut.M01457, Migut.B00916, Migut.E00051, Migut.D02315, Migut.C00759, Migut.M00610, Migut.H02196, Migut.K01040, Migut.L01881, Migut.H01194, Migut.I00341, Migut.B01394, Migut.J01852, Migut.H00395, Migut.B00556, Migut.M00674, Migut.M00139, Migut.M00291, Migut.A00281, Migut.F00843, Migut.L01654, Migut.N00002, Migut.A00049, Migut.I00479,
Migut.H00568, Migut.E00589, Migut.O00540, Migut.F01169, Migut.J01066, Migut.N03165, Migut.B01523, Migut.M01775, Migut.N02087, Migut.B01482, Migut.N02681, Migut.F01368, Migut.F02045, Migut.E00978, Migut.L01118, Migut.A01185, Migut.N00322, Migut.O00407, Migut.E00807, Migut.D02385, Migut.E00079, Migut.C00465, Migut.M02008, Migut.O00821, Migut.D00576,
Migut.F01082, Migut.M00427, Migut.M02031, Migut.F00984, Migut.J00297, Migut.I00772, Migut.B01263, Migut.H00150, Migut.F00983, Migut.D01153, Migut.A00456, Migut.F01685, Migut.M00983, Migut.C00306, Migut.I00544, Migut.O00716, Migut.J01777, Migut.G01299, Migut.G00892, Migut.M01721, Migut.L01737, Migut.H01975, Migut.L01703, Migut.M00022, Migut.K01489,
Migut.L00703, Migut.H00952, Migut.D01836, Migut.J00640, Migut.K00238, Migut.D00399, Migut.H02394, Migut.H00652, Migut.K01043, Migut.N01215, Migut.F01803, Migut.O00030, Migut.A01079, Migut.N02825, Migut.N02606, Migut.E00759, Migut.C01361, Migut.B01019, Migut.M01521, Migut.G00901, Migut.M00982, Migut.M01171, Migut.G00979, Migut.L00286, Migut.H01515,
Migut.H00985, Migut.G01065, Migut.H02528, Migut.M01443, Migut.D00950, Migut.E00583, Migut.D00126, Migut.K01150, Migut.E00033, Migut.I01196, Migut.G00739, Migut.E01727, Migut.H00916, Migut.B01852, Migut.K01471, Migut.M00334, Migut.E00704, Migut.H00093, Migut.G00534, Migut.F00824, Migut.A01198, Migut.C01275, Migut.F01281, Migut.J01384, Migut.B00655,
Migut.L00871, Migut.L00177, Migut.I00427, Migut.N01394, Migut.F01440, Migut.O00200, Migut.N02286, Migut.B01767, Migut.K00614, Migut.H01250, Migut.B01695, Migut.G00052, Migut.L01604, Migut.J01356, Migut.D01104, Migut.F01373, Migut.L00106, Migut.G01302, Migut.D02145, Migut.H00469, Migut.I01051, Migut.F00294, Migut.N00584, Migut.H00217, Migut.O00301,
Migut.H01568, Migut.J00418, Migut.I00673, Migut.E00379, Migut.J01776, Migut.C00336, Migut.I00201, Migut.N00155, Migut.N02489, Migut.O00787, Migut.D01607, Migut.A01176, Migut.M00179, Migut.J01368, Migut.D02311, Migut.N00808, Migut.J01487, Migut.I00817, Migut.M00143, Migut.L00954, Migut.N02762, Migut.L00550, Migut.N01719, Migut.A00093, Migut.C01246,
Migut.N02375, Migut.J01391, Migut.H00836, Migut.J00274, Migut.C01160, Migut.K00103, Migut.N00875, Migut.C01028, Migut.M01127, Migut.D00002, Migut.N01917, Migut.H00140, Migut.B01416, Migut.H01789, Migut.N00207, Migut.D02404, Migut.M00577, Migut.J00302, Migut.O00805, Migut.G00488, Migut.N01928, Migut.H01261, Migut.C01389, Migut.N00230, Migut.K00004,
Migut.G00845, Migut.M01312, Migut.G00983, Migut.A01146, Migut.F01847, Migut.N03064, Migut.F00903, Migut.I00079, Migut.J00925, Migut.M02028, Migut.D01684, Migut.M00638, Migut.G01183, Migut.K01101, Migut.O00488, Migut.I00286, Migut.N02860, Migut.L01234, Migut.K00760, Migut.G00737, Migut.O00490, Migut.J01026, Migut.J01179, Migut.K00736, Migut.A00117,
Migut.O00147, Migut.N02438, Migut.D01027, Migut.J00028, Migut.L00372, Migut.J00896, Migut.A00957, Migut.F00347, Migut.G01135, Migut.F00506, Migut.F01417, Migut.J00306, Migut.O00201, Migut.E00600, Migut.J00081, Migut.B00895, Migut.E01571, Migut.H01656, Migut.F00087, Migut.H00512, Migut.O00713, Migut.L00783, Migut.G00603, Migut.D00915, Migut.A00651,
Migut.H01971, Migut.F01559, Migut.D02261, Migut.M00541, Migut.L00078, Migut.F00942, Migut.L01793, Migut.N01083, Migut.N01668, Migut.N02660, Migut.D00731, Migut.M00302, Migut.H01437, Migut.B00378, Migut.O00933, Migut.O00075, Migut.G00601, Migut.E01542, Migut.C00877, Migut.K00265, Migut.D02570, Migut.H00591, Migut.J00295, Migut.N00747, Migut.D01188,
Migut.B00780, Migut.B01883, Migut.O00941, Migut.D02493, Migut.E01572, Migut.B01147, Migut.H00373, Migut.K01028, Migut.J01704, Migut.C01265, Migut.N00644, Migut.H01734, Migut.H02126, Migut.O00589, Migut.C00945, Migut.N00362, Migut.D02058, Migut.G00550, Migut.A00721, Migut.N00405, Migut.B00786, Migut.G00064, Migut.N00689, Migut.N00072, Migut.D01577,
Migut.O00733, Migut.B01172, Migut.F01391, Migut.G01294, Migut.D00877, Migut.M01130, Migut.H01631, Migut.H00669, Migut.K00859, Migut.B01029, Migut.G01107, Migut.D01681, Migut.C00978, Migut.F00463, Migut.M01518, Migut.B00328, Migut.O00408, Migut.N01460, Migut.G00977, Migut.H00345, Migut.N03257, Migut.M00468, Migut.D01926, Migut.B01242, Migut.M01664,
Migut.F01807, Migut.A00810, Migut.L01517, Migut.D01549, Migut.M00060, Migut.L00889, Migut.J01307, Migut.L00038, Migut.N00126, Migut.J01495, Migut.I00528, Migut.I00896, Migut.L01397, Migut.O00077, Migut.E00006, Migut.K00458, Migut.D01060, Migut.H02228, Migut.A00475, Migut.B01105, Migut.D02163, Migut.L00732, Migut.J01091, Migut.K00359, Migut.L01304,
Migut.K00296, Migut.L01094, Migut.B00285, Migut.G00264, Migut.L00053, Migut.F01110, Migut.D01648, Migut.N00903, Migut.M01769, Migut.A00288, Migut.A01119, Migut.H02374, Migut.C00876, Migut.A00629, Migut.I00556, Migut.C01065, Migut.D00512, Migut.K01255, Migut.D01527, Migut.L00276, Migut.C01396, Migut.M01290, Migut.I00385, Migut.C00801, Migut.O00538,
Migut.H01650, Migut.M00688, Migut.B00108, Migut.M01668, Migut.K01491, Migut.H00745, Migut.L00232, Migut.F00072, Migut.N00618, Migut.D00182, Migut.D02316, Migut.M00800, Migut.N00171, Migut.D01652, Migut.F01836, Migut.F01922, Migut.C00788, Migut.D02207, Migut.N01455, Migut.F00475, Migut.B00225, Migut.N01145, Migut.J01252, Migut.L00061, Migut.F00966,
Migut.F00191, Migut.E01686, Migut.F01882, Migut.G01013, Migut.K00837, Migut.N00123, Migut.N02686, Migut.C01156, Migut.C00579, Migut.F00177, Migut.L00762, Migut.D00809, Migut.N01933, Migut.E00878, Migut.H00972, Migut.A01001, Migut.N01658, Migut.I00502, Migut.D01794, Migut.N00674, Migut.I00612, Migut.K00234, Migut.H00567, Migut.N03038, Migut.I00593,
Migut.L00641, Migut.C01409, Migut.B00336, Migut.J01003, Migut.D01001, Migut.C00237, Migut.E01165, Migut.J01488, Migut.J00966, Migut.L01560, Migut.H01396, Migut.N00935, Migut.J01812, Migut.J00938, Migut.N00642, Migut.F00784, Migut.G01125, Migut.O00878, Migut.K00243, Migut.G00889, Migut.H01412, Migut.L00644, Migut.H01131, Migut.C00739, Migut.N00699,
Migut.E01615, Migut.N00381, Migut.D02441, Migut.J00860, Migut.L00554, Migut.L00208, Migut.J00026, Migut.N02060, Migut.I01056, Migut.M01420, Migut.N00825, Migut.L01469, Migut.N02288, Migut.O00960, Migut.F01848, Migut.H00611, Migut.B01006, Migut.K00920, Migut.D00881, Migut.A00132, Migut.C00530, Migut.I01201, Migut.E00246, Migut.C00472, Migut.H02262,
Migut.J01104, Migut.H02556, Migut.H01935, Migut.M01966, Migut.H00912, Migut.L00983, Migut.I00918, Migut.N01298, Migut.M01025, Migut.I00239, Migut.H00936, Migut.I01100, Migut.N00372, Migut.B01799, Migut.J00135, Migut.F01960, Migut.N02065, Migut.E01751, Migut.B00777, Migut.J01162, Migut.M01397, Migut.G00976, Migut.G00403, Migut.N00803, Migut.I00525,
Migut.F00839, Migut.K00953, Migut.N02582, Migut.J00169, Migut.E00974, Migut.O00452, Migut.N02978, Migut.A00274, Migut.O00780, Migut.K00456, Migut.N02862, Migut.K00782, Migut.N02289, Migut.K00949, Migut.J00997, Migut.C00664, Migut.I00938, Migut.M01869, Migut.F02101, Migut.K00197, Migut.H00368, Migut.K01084, Migut.H01703, Migut.G00426, Migut.N02573,
Migut.D02598, Migut.K01005, Migut.J00949, Migut.F01162, Migut.N00371, Migut.N01149, Migut.F01393, Migut.B00823, Migut.K01117, Migut.H02496, Migut.H01189, Migut.N02760, Migut.C00550, Migut.O00074

Regulon: Migut.D02554 targets
